Organism: Desulforhopalus singaporensis. Proteins placed by automatic annotation (unreviewed entries).

Sub-pathway: GDP-L-fucose from GDP-alpha-D-mannose
Step 2 of 2: GDP-L-fucose synthase (EC 1.1.1.271). Genes: fcl (SAMN05660330_03436, A0A1H0U8S6)
  GDP-beta-L-fucose + NADP(+) = GDP-4-dehydro-alpha-D-rhamnose + NADPH + H(+) [RHEA:18885]

Pathway: GDP-L-fucose biosynthesis via de novo pathway (nucleotide-sugar biosynthesis) in Desulforhopalus singaporensis.
